Organism: Coffea canephora
Source: MapMan bin assignment (PLAZA 5.0)

Tyrosine aminotransferase (1):
Cc05_g11710

4-hydroxyphenylpyruvate dioxygenase (1):
Cc05_g01440

Homogentisate phytyltransferase (1):
Cc06_g13050

MPBQ-methyltransferase (2):
Cc03_g04440, Cc01_g18950

Cyclase (2):
Cc07_g15020, Cc08_g09240

Methyltransferase (5):
Cc00_g27150, Cc06_g18700, Cc06_g18710, Cc06_g18750, Cc11_g00040

Phytol kinase (4):
Cc01_g14570, Cc02_g10450, Cc11_g00780, Cc11_g06720

Phytyl-phosphate kinase (1):
Cc05_g10740

MapMan bin: Redox homeostasis > tocopherol biosynthesis
Identifier: 10.6
Parent bin: Redox homeostasis
Child terms with annotated genes: Redox homeostasis > tocopherol biosynthesis > tyrosine aminotransferase (1); Redox homeostasis > tocopherol biosynthesis > 4-hydroxyphenylpyruvate dioxygenase (HPPD) (1); Redox homeostasis > tocopherol biosynthesis > homogentisate phytyltransferase (VTE2/HPT) (1); Redox homeostasis > tocopherol biosynthesis > MPBQ-methyltransferase (VTE3) (2); Redox homeostasis > tocopherol biosynthesis > tocopherol cyclase (VTE1/TC) (2); Redox homeostasis > tocopherol biosynthesis > gamma-tocopherol methyltransferase (VTE4/TMT) (5); Redox homeostasis > tocopherol biosynthesis > phytol kinase (VTE5) (4); Redox homeostasis > tocopherol biosynthesis > phytyl-phosphate kinase (VTE6) (1)
